xylan biosynthesis

Organism: Spirodela polyrhiza
Source: SpirodelaCyc enzyme list, placed on PMN pathways by enzyme name (computationally predicted pathway/genome database)

Identifier: PWY-5800
Pathway class: Secondary Cell Wall
Linked pathways: UDP-α-D-xylose -> UDP-α-D-xylose biosynthesis
Evidence in the reference record: experimental
References: PMID 17944810

Summary (from the reference record of this pathway):
Xylans are a major group of hemicellulose present in the plant cell wall especially in the secondary cell wall and considered to be the second most abundant biopolymer in the plant kingdom. They consist of an β-(1- 4) linked D-xylosyl back bone partially substituted on C2 or C3 position with α- linked L-arabinose or acetyl esters or 4-O-methyl D-glucuronate or D-glucuronate. The ratio and type of substitution vary from plant to plant and even between cell types with in the same plant. While the primary cell walls of dicot plants have α-D-glucuronate (GlcA) and/or 4-O-methyl-α-D-glucuronate (4-O-Me-GlcA) residues as at O-2 of one out of every 6 to 12 xylosyl residue, the xylans in primary walls of grasses have abundant α-L-arabinofuranosyl side chains attached through (1-3) and (1-2) linkages and have only a small amount of glucuronosyl side chains[PMID 11469588].

Reaction steps:
1. UDP-α-D-xylose + a (1→4)-β-D-xylan => UDP + a (1→4)-β-D-xylan (EC 2.4.2.24; RXN-9104)
   enzyme: alpha-xylosyltransferase, encoded by SPIPO23G0032500, SPIPO23G0032400, SPIPO25G0007600, SPIPO25G0007700, SPIPO5G0067200, SPIPO5G0061400, SPIPO22G0015900, SPIPO10G0019400, SPIPO10G0048400, SPIPO9G0032100, SPIPO17G0000100, SPIPO29G0019200
2. UDP-α-D-glucuronate + a (1→4)-β-D-xylan => a glucuronoxylan + UDP (EC 2.4.1; RXN-9094)
   no enzyme is linked to this step in the database
3. UDP-β-L-arabinopyranose + a (1→4)-β-D-xylan => an arabinoxylan + UDP (EC 2.4.2; RXN-9093)
   no enzyme is linked to this step in the database
   follows step 1

Genes (12): SPIPO23G0032500, SPIPO23G0032400, SPIPO25G0007600, SPIPO25G0007700, SPIPO5G0067200, SPIPO5G0061400, SPIPO22G0015900, SPIPO10G0019400, SPIPO10G0048400, SPIPO9G0032100, SPIPO17G0000100, SPIPO29G0019200
